MapMan bin: Cellular respiration > oxidative phosphorylation > ATP synthase complex > membrane MF0 subcomplex > subunit c
Species: Gossypium hirsutum
Database: MapMan bin assignment (PLAZA 5.0)
Identifier: 2.4.6.1.3
Parent bin: Cellular respiration > oxidative phosphorylation > ATP synthase complex > membrane MF0 subcomplex

Genes assigned to this bin (1):
- Gohir.D07G024400
